Pyridoxal phosphate biosynthesis in Melioribacter roseus P3M-2

Genome GCF_000279145.1 (Other_Bacteria); 4 of 8 orthologous groups present.

- PdxB, 4-phosphoerythronate dehydrogenase (COG1052; EC 1.1.1.290): MROS_RS08010 (WP_014856225.1, 336 aa), MROS_RS12370 (WP_014857065.1, 319 aa)
- dxs, Deoxyxylulose-5-phosphate synthase (COG1154; EC 2.2.1.7): MROS_RS11900 (WP_014856973.1, 639 aa)
- pdxA, 4-hydroxy-L-threonine phosphate dehydrogenase PdxA (COG1995; EC 1.1.1.262): MROS_RS00055 (WP_014854691.1, 325 aa)
- pdxJ, Pyridoxine 5'-phosphate synthase PdxJ (COG0854; EC 2.6.99.2): MROS_RS11470 (WP_014856886.1, 239 aa)
Not found in this genome: pdxK (COG2240), pdxH (COG0259), SNZ1 (COG0214), SNZ2 (COG0311)
